Photosynthesis > photophosphorylation > photosystem II > PS-II complex > reaction center complex > cytochrome b559 heterodimer > component beta/PsbF
Cardamine hirsuta, MapMan bin assignment (PLAZA 5.0)

Identifier: 1.1.1.2.1.5.2
Parent bin: Photosynthesis > photophosphorylation > photosystem II > PS-II complex > reaction center complex > cytochrome b559 heterodimer

Genes assigned to this bin (1):
- CARHR282130
